Reactions with no subsystem in Saccharomyces cerevisiae S288C (part 22 of 22)
Subsystem of ecModel_batch (Yeast-Species-GEMs, ec_Saccharomyces_cerevisiae_GEM), a genome-scale metabolic model of Saccharomyces cerevisiae S288C. It holds 4621 reactions and 1203 genes.

4464. hypotaurine:NAD+ oxidoreductase, EC 1.8.1.3
   H2O + NAD + hypotaurine => H+ + NADH + taurine  (cytoplasm)
   Note: NOTES: added after the Biolog update (PR #149); rhea:17385;cysteamine S-phosphate_P Source

4465. Cysteamine transport via proton antiport (reversible)
   H+ [cytoplasm] + cysteamine [cytoplasm] => H+ [extracellular] + cysteamine [extracellular]
   Note: NOTES: added after the Biolog update (PR #149); seed:rxn12622;cysteamine S-phosphate_P Source

4466. Cysteamine transport via proton antiport
   H+ [extracellular] + cysteamine [extracellular] => H+ [cytoplasm] + cysteamine [cytoplasm]
   Note: NOTES: added after the Biolog update (PR #149); seed:rxn12622;cysteamine S-phosphate_P Source

4467. cysteamine S-phosphate transport via proton symport
   cysteamine S-phosphate [extracellular] => cysteamine S-phosphate [cytoplasm]
   Note: NOTES: added after the Biolog update (PR #149); cysteamine S-phosphate_P Source

4468. cysteamine S-phosphate transport via proton symport (reversible)
   cysteamine S-phosphate [cytoplasm] => cysteamine S-phosphate [extracellular]
   Note: NOTES: added after the Biolog update (PR #149); cysteamine S-phosphate_P Source

4469. alkaline phosphatase, EC 3.1.3.-
   H2O + uridine 2'-phosphate => phosphate + uridine  (cytoplasm)
   Note: NOTES: added after the Biolog update (PR #149); rhea:37355;uridine 2'-phosphate_P Source

4470. Uridine 2'-phosphate transport in via proton symport
   H+ [extracellular] + uridine 2'-phosphate [extracellular] => H+ [cytoplasm] + uridine 2'-phosphate [cytoplasm]
   Note: NOTES: added after the Biolog update (PR #149); seed:rxn11403;uridine 2'-phosphate_P Source

4471. Uridine 2'-phosphate transport in via proton symport (reversible)
   H+ [cytoplasm] + uridine 2'-phosphate [cytoplasm] => H+ [extracellular] + uridine 2'-phosphate [extracellular]
   Note: NOTES: added after the Biolog update (PR #149); seed:rxn11403;uridine 2'-phosphate_P Source

4472. Uridine 3'-monophosphate phosphohydrolase, EC 3.1.3.6
   H2O + 3'-UMP => phosphate + uridine  (cytoplasm)
   Note: NOTES: added after the Biolog update (PR #149); rhea:27890;3'-UMP_P Source

4473. 3'-UMP transport in via proton symport
   H+ [extracellular] + 3'-UMP [extracellular] => H+ [cytoplasm] + 3'-UMP [cytoplasm]
   Note: NOTES: added after the Biolog update (PR #149); seed:rxn05480;3'-UMP_P Source

4474. 3'-UMP transport in via proton symport (reversible)
   H+ [cytoplasm] + 3'-UMP [cytoplasm] => H+ [extracellular] + 3'-UMP [extracellular]
   Note: NOTES: added after the Biolog update (PR #149); seed:rxn05480;3'-UMP_P Source

4475. Gly-Met transport via proton symport
   H+ [extracellular] + Gly-Met [extracellular] => H+ [cytoplasm] + Gly-Met [cytoplasm]
   Genes: DAL5 or PTR2
   Note: NOTES: added after the Biolog update (PR #149); seed:rxn12552;Gly-Met_N Source

4476. Gly-Met transport via proton symport
   H+ [cytoplasm] + Gly-Met [cytoplasm] => H+ [vacuole] + Gly-Met [vacuole]
   Note: NOTES: added after the Biolog update (PR #149); seed:rxn12552;Gly-Met_N Source

4477. dipeptidase, EC 3.4.13.18
   H2O + Gly-Met => L-methionine + L-glycine  (vacuole)
   Note: NOTES: added after the Biolog update (PR #149); rhea:37323;Gly-Met_N Source

4478. Gly-Met transport via proton symport (reversible)
   H+ [vacuole] + Gly-Met [vacuole] => H+ [cytoplasm] + Gly-Met [cytoplasm]
   Note: NOTES: added after the Biolog update (PR #149); seed:rxn12552;Gly-Met_N Source

4479. Gly-Met transport via proton symport (reversible)
   H+ [cytoplasm] + Gly-Met [cytoplasm] => H+ [extracellular] + Gly-Met [extracellular]
   Genes: DAL5 or PTR2
   Note: NOTES: added after the Biolog update (PR #149); seed:rxn12552;Gly-Met_N Source

4480. R07420
   N-phosphocreatine => phosphate + creatinine  (cytoplasm)
   Note: NOTES: added after the Biolog update (PR #149); seed:rxn05129;N-phosphocreatine_P Source

4481. creatinine transport (reversible)
   H+ [cytoplasm] + creatinine [cytoplasm] => H+ [extracellular] + creatinine [extracellular]
   Note: NOTES: added after the Biolog update (PR #149); N-phosphocreatine_P Source

4482. creatinine transport
   H+ [extracellular] + creatinine [extracellular] => H+ [cytoplasm] + creatinine [cytoplasm]
   Note: NOTES: added after the Biolog update (PR #149); N-phosphocreatine_P Source

4483. N-phosphocreatine transport
   H+ [extracellular] + N-phosphocreatine [extracellular] => H+ [cytoplasm] + N-phosphocreatine [cytoplasm]
   Note: NOTES: added after the Biolog update (PR #149); N-phosphocreatine_P Source

4484. N-phosphocreatine transport (reversible)
   H+ [cytoplasm] + N-phosphocreatine [cytoplasm] => H+ [extracellular] + N-phosphocreatine [extracellular]
   Note: NOTES: added after the Biolog update (PR #149); N-phosphocreatine_P Source

4485. acid phosphatase / phosphotransferase
   H2O + O(4)-phospho-L-tyrosine => L-tyrosine + phosphate  (cytoplasm)
   Note: NOTES: added after the Biolog update (PR #149); rhea:30863;O(4)-phospho-L-tyrosine_P Source

4486. Tripolyphosphate transport in via proton symport
   H+ [extracellular] + triphosphate [extracellular] => H+ [cytoplasm] + triphosphate [cytoplasm]
   Note: NOTES: added after the Biolog update (PR #149); seed:rxn05717;triphosphate_P Source

4487. Tripolyphosphate transport in via proton symport (reversible)
   H+ [cytoplasm] + triphosphate [cytoplasm] => H+ [extracellular] + triphosphate [extracellular]
   Note: NOTES: added after the Biolog update (PR #149); seed:rxn05717;triphosphate_P Source

4488. Triphosphate phosphohydrolase (arm)
   H2O + triphosphate => pmet_r_4403  (cytoplasm)
   Genes: PPX1 or PPN1

4489. alkaline phosphatase, EC 3.1.3.-
   H2O + cytidine 2'-phosphate => cytidine + phosphate  (cytoplasm)
   Note: NOTES: added after the Biolog update (PR #149); rhea:37351;cytidine 2'-phosphate_P Source

4490. Cytidine- 2'- Monophosphate transport in via proton symport
   H+ [extracellular] + cytidine 2'-phosphate [extracellular] => H+ [cytoplasm] + cytidine 2'-phosphate [cytoplasm]
   Note: NOTES: added after the Biolog update (PR #149); seed:rxn05724;cytidine 2'-phosphate_P Source

4491. Cytidine- 2'- Monophosphate transport in via proton symport (reversible)
   H+ [cytoplasm] + cytidine 2'-phosphate [cytoplasm] => H+ [extracellular] + cytidine 2'-phosphate [extracellular]
   Note: NOTES: added after the Biolog update (PR #149); seed:rxn05724;cytidine 2'-phosphate_P Source

4492. cyclic phosphodiesterase, EC 3.1.4.37
   H2O + 2',3'-cyclic UMP => H+ + uridine 2'-phosphate  (cytoplasm)
   Note: NOTES: added after the Biolog update (PR #149); rhea:37239;2',3'-cyclic UMP_P Source

4493. 2',3'-Cyclic UMP transport in via proton symport
   H+ [extracellular] + 2',3'-cyclic UMP [extracellular] => H+ [cytoplasm] + 2',3'-cyclic UMP [cytoplasm]
   Note: NOTES: added after the Biolog update (PR #149); seed:rxn11402;2',3'-cyclic UMP_P Source

4494. 2',3'-Cyclic UMP transport in via proton symport (reversible)
   H+ [cytoplasm] + 2',3'-cyclic UMP [cytoplasm] => H+ [extracellular] + 2',3'-cyclic UMP [extracellular]
   Note: NOTES: added after the Biolog update (PR #149); seed:rxn11402;2',3'-cyclic UMP_P Source

4495. 3-Sulfino-L-alanine 4-carboxy-lyase, EC 3.13.1.-
   H2O + 3-sulfino-L-alanine => L-alanine + sulphite  (cytoplasm)
   Note: NOTES: added after the Biolog update (PR #149); rhea:28278;3-sulfino-L-alanine_S Source

4496. 3-Sulfino-L-alanine transport via proton antiport
   H+ [extracellular] + 3-sulfino-L-alanine [extracellular] => H+ [cytoplasm] + 3-sulfino-L-alanine [cytoplasm]
   Note: NOTES: added after the Biolog update (PR #149); seed:rxn12567;3-sulfino-L-alanine_S Source

4497. 3-Sulfino-L-alanine transport via proton antiport (reversible)
   H+ [cytoplasm] + 3-sulfino-L-alanine [cytoplasm] => H+ [extracellular] + 3-sulfino-L-alanine [extracellular]
   Note: NOTES: added after the Biolog update (PR #149); seed:rxn12567;3-sulfino-L-alanine_S Source

4498. adenosine 3'-phosphate phosphohydrolase, EC 3.1.3.6
   H2O + 3'-AMP => adenosine + phosphate  (cytoplasm)
   Note: NOTES: added after the Biolog update (PR #149); rhea:27898;3'-AMP_P Source

4499. 3AMP transport via diffusion (extracellular to periplasm)
   3'-AMP [extracellular] => 3'-AMP [cytoplasm]
   Note: NOTES: added after the Biolog update (PR #149); seed:rxn07973;3'-AMP_P Source

4500. 3AMP transport via diffusion (extracellular to periplasm) (reversible)
   3'-AMP [cytoplasm] => 3'-AMP [extracellular]
   Note: NOTES: added after the Biolog update (PR #149); seed:rxn07973;3'-AMP_P Source

4501. alpha-glucosidase, EC 3.2.1.20
   H2O + 6-O-alpha-D-glucopyranosyl-D-fructofuranose => D-fructose + D-glucose  (cytoplasm)
   Note: NOTES: added after the Biolog update (PR #149); sabiork:11700;6-O-alpha-D-glucopyranosyl-D-fructofuranose_C Source

4502. Palatinose transport in via proton symport
   H+ [extracellular] + 6-O-alpha-D-glucopyranosyl-D-fructofuranose [extracellular] => H+ [cytoplasm] + 6-O-alpha-D-glucopyranosyl-D-fructofuranose [cytoplasm]
   Note: NOTES: added after the Biolog update (PR #149); seed:rxn05629;6-O-alpha-D-glucopyranosyl-D-fructofuranose_C Source

4503. Palatinose transport in via proton symport (reversible)
   H+ [cytoplasm] + 6-O-alpha-D-glucopyranosyl-D-fructofuranose [cytoplasm] => H+ [extracellular] + 6-O-alpha-D-glucopyranosyl-D-fructofuranose [extracellular]
   Note: NOTES: added after the Biolog update (PR #149); seed:rxn05629;6-O-alpha-D-glucopyranosyl-D-fructofuranose_C Source

4504. 5-Dehydro-D-gluconate transport via proton symport
   H+ [extracellular] + 5-dehydro-D-gluconate [extracellular] => H+ [cytoplasm] + 5-dehydro-D-gluconate [cytoplasm]
   Note: NOTES: added after the Biolog update (PR #149); rhea:28819;5-dehydro-D-gluconate_C Source

4505. 5-Dehydro-D-gluconate transport via proton symport (reversible)
   H+ [cytoplasm] + 5-dehydro-D-gluconate [cytoplasm] => H+ [extracellular] + 5-dehydro-D-gluconate [extracellular]
   Note: NOTES: added after the Biolog update (PR #149); rhea:28819;5-dehydro-D-gluconate_C Source

4506. dipeptidase, EC 3.4.13.18
   H2O + Ala-Asp => L-aspartate + L-alanine  (vacuole)
   Note: NOTES: added after the Biolog update (PR #149); rhea:37267;Ala-Asp_N Source

4507. ala-L-asp-L transport via proton symport
   H+ [extracellular] + Ala-Asp [extracellular] => H+ [cytoplasm] + Ala-Asp [cytoplasm]
   Genes: DAL5 or PTR2
   Note: NOTES: added after the Biolog update (PR #149); seed:rxn12628;Ala-Asp_N Source

4508. ala-L-asp-L transport via proton symport
   H+ [cytoplasm] + Ala-Asp [cytoplasm] => H+ [vacuole] + Ala-Asp [vacuole]
   Note: NOTES: added after the Biolog update (PR #149); seed:rxn12628;Ala-Asp_N Source

4509. ala-L-asp-L transport via proton symport (reversible)
   H+ [vacuole] + Ala-Asp [vacuole] => H+ [cytoplasm] + Ala-Asp [cytoplasm]
   Note: NOTES: added after the Biolog update (PR #149); seed:rxn12628;Ala-Asp_N Source

4510. ala-L-asp-L transport via proton symport (reversible)
   H+ [cytoplasm] + Ala-Asp [cytoplasm] => H+ [extracellular] + Ala-Asp [extracellular]
   Genes: DAL5 or PTR2
   Note: NOTES: added after the Biolog update (PR #149); seed:rxn12628;Ala-Asp_N Source

4511. cyclic phosphodiesterase, EC 3.1.4.37
   H2O + 2',3'-cyclic CMP => H+ + cytidine 2'-phosphate  (cytoplasm)
   Note: NOTES: added after the Biolog update (PR #149); rhea:41956;cytidine 2'-phosphate_P Source

4512. 2',3'-Cyclic CMP transport in via proton symport
   H+ [extracellular] + 2',3'-cyclic CMP [extracellular] => H+ [cytoplasm] + 2',3'-cyclic CMP [cytoplasm]
   Note: NOTES: added after the Biolog update (PR #149); seed:rxn11401;2',3'-cyclic CMP_P Source

4513. 2',3'-Cyclic CMP transport in via proton symport (reversible)
   H+ [cytoplasm] + 2',3'-cyclic CMP [cytoplasm] => H+ [extracellular] + 2',3'-cyclic CMP [extracellular]
   Note: NOTES: added after the Biolog update (PR #149); seed:rxn11401;2',3'-cyclic CMP_P Source

4514. ATP:D-tagatose 6-phosphotransferase, EC 2.7.1.101
   ATP + D-tagatose => ADP + H+ + D-tagatofuranose 6-phosphate  (cytoplasm)
   Note: NOTES: added after the Biolog update (PR #149); seed:rxn02094;D-tagatose_C Source

4515. D-tagatose uptake via diffusion
   D-tagatose [extracellular] => D-tagatose [cytoplasm]
   Genes: HXT15 or HXT7 or HXT6 or HXT3 or HXT13 or HXT10 or HXT4 or HXT1 or HXT5 or HXT8 or HXT9 or HXT16 or GAL2 or HXT2 or HXT17 or HXT11
   Note: NOTES: added after the Biolog update (PR #149); bigg:TAGAT_Dt;D-tagatose_C Source

4516. D-tagatose uptake via diffusion (reversible)
   D-tagatose [cytoplasm] => D-tagatose [extracellular]
   Genes: HXT15 or HXT7 or HXT6 or HXT3 or HXT13 or HXT10 or HXT4 or HXT1 or HXT5 or HXT8 or HXT9 or HXT16 or GAL2 or HXT2 or HXT17 or HXT11
   Note: NOTES: added after the Biolog update (PR #149); bigg:TAGAT_Dt;D-tagatose_C Source

4517. Ala-Gln transport via proton symport
   H+ [extracellular] + Ala-Gln [extracellular] => H+ [cytoplasm] + Ala-Gln [cytoplasm]
   Genes: DAL5 or PTR2
   Note: NOTES: added after the Biolog update (PR #149); seed:rxn12568;Ala-Gln_N Source

4518. Ala-Gln transport via proton symport
   H+ [cytoplasm] + Ala-Gln [cytoplasm] => H+ [vacuole] + Ala-Gln [vacuole]
   Note: NOTES: added after the Biolog update (PR #149); seed:rxn12568;Ala-Gln_N Source

4519. cytosol nonspecific dipeptidase, EC 3.4.13.18
   H2O + Ala-Gln => L-glutamine + L-alanine  (vacuole)
   Note: NOTES: added after the Biolog update (PR #149); rhea:37275;Ala-Gln_N Source

4520. Ala-Gln transport via proton symport (reversible)
   H+ [vacuole] + Ala-Gln [vacuole] => H+ [cytoplasm] + Ala-Gln [cytoplasm]
   Note: NOTES: added after the Biolog update (PR #149); seed:rxn12568;Ala-Gln_N Source

4521. Ala-Gln transport via proton symport (reversible)
   H+ [cytoplasm] + Ala-Gln [cytoplasm] => H+ [extracellular] + Ala-Gln [extracellular]
   Genes: DAL5 or PTR2
   Note: NOTES: added after the Biolog update (PR #149); seed:rxn12568;Ala-Gln_N Source

4522. L-alanyl-L-glutamate transport in via proton symport
   H+ [cytoplasm] + Ala-Glu [cytoplasm] => H+ [vacuole] + Ala-Glu [vacuole]
   Note: NOTES: added after the Biolog update (PR #149); rhea:35131;Ala-Glu_N Source

4523. L-alanyl-gamma-L-glutamate peptidase, EC 3.4.13.18
   H2O + Ala-Glu => L-glutamate + L-alanine  (vacuole)
   Note: NOTES: added after the Biolog update (PR #149); rhea:29335;Ala-Glu_N Source

4524. L-alanyl-L-glutamate transport in via proton symport (reversible)
   H+ [vacuole] + Ala-Glu [vacuole] => H+ [cytoplasm] + Ala-Glu [cytoplasm]
   Note: NOTES: added after the Biolog update (PR #149); rhea:35131;Ala-Glu_N Source

4525. L-alanyl-L-glutamate transport in via proton symport (reversible)
   H+ [cytoplasm] + Ala-Glu [cytoplasm] => H+ [extracellular] + Ala-Glu [extracellular]
   Genes: DAL5 or PTR2
   Note: NOTES: added after the Biolog update (PR #149); rhea:35131;Ala-Glu_N Source

4526. L-alanyl-L-glutamate transport in via proton symport
   H+ [extracellular] + Ala-Glu [extracellular] => H+ [cytoplasm] + Ala-Glu [cytoplasm]
   Genes: DAL5 or PTR2
   Note: NOTES: added after the Biolog update (PR #149); rhea:35131;Ala-Glu_N Source

4527. Ala-Thr transport via proton symport
   H+ [cytoplasm] + Ala-Thr [cytoplasm] => H+ [vacuole] + Ala-Thr [vacuole]
   Note: NOTES: added after the Biolog update (PR #149); Ala-Thr_N Source

4528. Cytosol non-specific dipeptidase, EC 3.4.13.18
   H2O + Ala-Thr => L-alanine + L-threonine  (vacuole)
   Note: NOTES: added after the Biolog update (PR #149); rhea:37299;Ala-Thr_N Source

4529. Ala-Thr transport via proton symport (reversible)
   H+ [vacuole] + Ala-Thr [vacuole] => H+ [cytoplasm] + Ala-Thr [cytoplasm]
   Note: NOTES: added after the Biolog update (PR #149); Ala-Thr_N Source

4530. Ala-Thr transport via proton symport (extracellular to cytosol) (reversible)
   H+ [cytoplasm] + Ala-Thr [cytoplasm] => H+ [extracellular] + Ala-Thr [extracellular]
   Genes: DAL5 or PTR2
   Note: NOTES: added after the Biolog update (PR #149); Ala-Thr_N Source

4531. Ala-Thr transport via proton symport (extracellular to cytosol)
   H+ [extracellular] + Ala-Thr [extracellular] => H+ [cytoplasm] + Ala-Thr [cytoplasm]
   Genes: DAL5 or PTR2
   Note: NOTES: added after the Biolog update (PR #149); Ala-Thr_N Source

4532. Gly-Asn transport via proton symport (extracellular to cytosol)
   H+ [extracellular] + Gly-Asn [extracellular] => H+ [cytoplasm] + Gly-Asn [cytoplasm]
   Genes: DAL5 or PTR2
   Note: NOTES: added after the Biolog update (PR #149); Gly-Asn_N Source

4533. Gly-Asn transport via proton symport
   H+ [cytoplasm] + Gly-Asn [cytoplasm] => H+ [vacuole] + Gly-Asn [vacuole]
   Note: NOTES: added after the Biolog update (PR #149); Gly-Asn_N Source

4534. Cytosol non-specific dipeptidase, EC 3.4.13.18
   H2O + Gly-Asn => L-asparagine + L-glycine  (vacuole)
   Note: NOTES: added after the Biolog update (PR #149); rhea:37307;Gly-Asn_N Source

4535. Gly-Asn transport via proton symport (reversible)
   H+ [vacuole] + Gly-Asn [vacuole] => H+ [cytoplasm] + Gly-Asn [cytoplasm]
   Note: NOTES: added after the Biolog update (PR #149); Gly-Asn_N Source

4536. Gly-Asn transport via proton symport (extracellular to cytosol) (reversible)
   H+ [cytoplasm] + Gly-Asn [cytoplasm] => H+ [extracellular] + Gly-Asn [extracellular]
   Genes: DAL5 or PTR2
   Note: NOTES: added after the Biolog update (PR #149); Gly-Asn_N Source

4537. glycerol 1-phosphate transport
   glycerol 1-phosphate [extracellular] => glycerol 1-phosphate [cytoplasm]
   Note: NOTES: added after the Biolog update (PR #149); glycerol 1-phosphate_P Source

4538. glycerol 1-phosphate transport (reversible)
   glycerol 1-phosphate [cytoplasm] => glycerol 1-phosphate [extracellular]
   Note: NOTES: added after the Biolog update (PR #149); glycerol 1-phosphate_P Source

4539. glycerol-1-phosphate phosphohydrolase (arm)
   H2O + glycerol 1-phosphate => pmet_r_4435  (cytoplasm)
   Genes: GPP2 or DOG2 or DOG1 or GPP1

4540. L-cysteate bisulfite-lyase (deaminating), EC 4.4.1.25
   H2O + L-cysteate => ammonium + pyruvate + sulphite  (cytoplasm)
   Note: NOTES: added after the Biolog update (PR #149); rhea:13441;L-cysteate_S Source

4541. cyclic phosphodiesterase, EC 3.1.4.37
   H2O + 2',3'-cyclic GMP => H+ + guanosine 2'-monophosphate  (cytoplasm)
   Note: NOTES: added after the Biolog update (PR #149); rhea:37211;guanosine 2'-monophosphate_P Source

4542. deoxynucleotide 3'-phosphatase, EC 3.1.3.34
   H2O + thymidine 3'-monophosphate => phosphate + thymidine  (cytoplasm)
   Note: NOTES: added after the Biolog update (PR #149); rhea:37247;thymidine 3'-monophosphate_P Source

4543. Cytosol non-specific dipeptidase, EC 3.4.13.18
   H2O + Ala-His => L-histidine + L-alanine  (vacuole)
   Note: NOTES: added after the Biolog update (PR #149); rhea:37283;Ala-His_N Source

4544. Cytosol non-specific dipeptidase, EC 3.4.13.18
   H2O + Gly-Gln => L-glutamine + L-glycine  (vacuole)
   Note: NOTES: added after the Biolog update (PR #149); rhea:37315;Gly-Gln_N Source

4545. L-Cysteate transport via proton symport
   H+ [extracellular] + L-cysteate [extracellular] => H+ [cytoplasm] + L-cysteate [cytoplasm]
   Note: NOTES: added after the Biolog update (PR #149); seed:rxn12602;L-cysteate_S Source

4546. L-Cysteate transport via proton symport (reversible)
   H+ [cytoplasm] + L-cysteate [cytoplasm] => H+ [extracellular] + L-cysteate [extracellular]
   Note: NOTES: added after the Biolog update (PR #149); seed:rxn12602;L-cysteate_S Source

4547. 2-Hydroxyethanesulfonate transport via proton symport
   H+ [extracellular] + 2-hydroxyethane-1-sulfonate [extracellular] => H+ [cytoplasm] + 2-hydroxyethane-1-sulfonate [cytoplasm]
   Note: NOTES: added after the Biolog update (PR #149); seed:rxn12535;2-hydroxyethane-1-sulfonate_S Source

4548. 2-Hydroxyethanesulfonate transport via proton symport (reversible)
   H+ [cytoplasm] + 2-hydroxyethane-1-sulfonate [cytoplasm] => H+ [extracellular] + 2-hydroxyethane-1-sulfonate [extracellular]
   Note: NOTES: added after the Biolog update (PR #149); seed:rxn12535;2-hydroxyethane-1-sulfonate_S Source

4549. Gly-Gln transport via proton symport
   H+ [extracellular] + Gly-Gln [extracellular] => H+ [cytoplasm] + Gly-Gln [cytoplasm]
   Genes: DAL5 or PTR2
   Note: NOTES: added after the Biolog update (PR #149); seed:rxn12555;Gly-Gln_N Source

4550. Gly-Gln transport via proton symport
   H+ [cytoplasm] + Gly-Gln [cytoplasm] => H+ [vacuole] + Gly-Gln [vacuole]
   Note: NOTES: added after the Biolog update (PR #149); seed:rxn12555;Gly-Gln_N Source

4551. Gly-Gln transport via proton symport (reversible)
   H+ [vacuole] + Gly-Gln [vacuole] => H+ [cytoplasm] + Gly-Gln [cytoplasm]
   Note: NOTES: added after the Biolog update (PR #149); seed:rxn12555;Gly-Gln_N Source

4552. Gly-Gln transport via proton symport (reversible)
   H+ [cytoplasm] + Gly-Gln [cytoplasm] => H+ [extracellular] + Gly-Gln [extracellular]
   Genes: DAL5 or PTR2
   Note: NOTES: added after the Biolog update (PR #149); seed:rxn12555;Gly-Gln_N Source

4553. Phosphotyrosine transport via proton symport
   H+ [extracellular] + O(4)-phospho-L-tyrosine [extracellular] => H+ [cytoplasm] + O(4)-phospho-L-tyrosine [cytoplasm]
   Note: NOTES: added after the Biolog update (PR #149); seed:rxn12580;O(4)-phospho-L-tyrosine_P Source

4554. Phosphotyrosine transport via proton symport (reversible)
   H+ [cytoplasm] + O(4)-phospho-L-tyrosine [cytoplasm] => H+ [extracellular] + O(4)-phospho-L-tyrosine [extracellular]
   Note: NOTES: added after the Biolog update (PR #149); seed:rxn12580;O(4)-phospho-L-tyrosine_P Source

4555. Ala-His transport via proton symport
   H+ [extracellular] + Ala-His [extracellular] => H+ [cytoplasm] + Ala-His [cytoplasm]
   Genes: DAL5 or PTR2
   Note: NOTES: added after the Biolog update (PR #149); seed:rxn12594;Ala-His_N Source

4556. Ala-His transport via proton symport
   H+ [cytoplasm] + Ala-His [cytoplasm] => H+ [vacuole] + Ala-His [vacuole]
   Note: NOTES: added after the Biolog update (PR #149); seed:rxn12594;Ala-His_N Source

4557. Ala-His transport via proton symport (reversible)
   H+ [vacuole] + Ala-His [vacuole] => H+ [cytoplasm] + Ala-His [cytoplasm]
   Note: NOTES: added after the Biolog update (PR #149); seed:rxn12594;Ala-His_N Source

4558. Ala-His transport via proton symport (reversible)
   H+ [cytoplasm] + Ala-His [cytoplasm] => H+ [extracellular] + Ala-His [extracellular]
   Genes: DAL5 or PTR2
   Note: NOTES: added after the Biolog update (PR #149); seed:rxn12594;Ala-His_N Source

4559. thymidine 3-monophosphate transport
   thymidine 3'-monophosphate [extracellular] => thymidine 3'-monophosphate [cytoplasm]
   Note: NOTES: added after the Biolog update (PR #149); thymidine 3'-monophosphate_P Source

4560. thymidine 3-monophosphate transport (reversible)
   thymidine 3'-monophosphate [cytoplasm] => thymidine 3'-monophosphate [extracellular]
   Note: NOTES: added after the Biolog update (PR #149); thymidine 3'-monophosphate_P Source

4561. thymidine 5-monophosphate transport
   thymidine 5'-monophosphate [extracellular] => thymidine 5'-monophosphate [cytoplasm]
   Note: NOTES: added after the Biolog update (PR #149); thymidine 5'-monophosphate_P Source

4562. nucleotide-specific phosphatase (thymidine 5'-monophosphate)
   H2O + thymidine 5'-monophosphate => phosphate + thymidine  (cytoplasm)
   Note: NOTES: added after the Biolog update (PR #149); thymidine 5'-monophosphate_P Source

4563. thymidine 5-monophosphate transport (reversible)
   thymidine 5'-monophosphate [cytoplasm] => thymidine 5'-monophosphate [extracellular]
   Note: NOTES: added after the Biolog update (PR #149); thymidine 5'-monophosphate_P Source

4564. Gly-Glu transport via proton symport (extracellular to cytosol)
   H+ [extracellular] + Gly-Glu [extracellular] => H+ [cytoplasm] + Gly-Glu [cytoplasm]
   Genes: DAL5 or PTR2
   Note: NOTES: added after the Biolog update (PR #149); Gly-Glu_N Source

4565. Gly-Glu transport via proton symport (cytosol to vacuole)
   H+ [cytoplasm] + Gly-Glu [cytoplasm] => H+ [vacuole] + Gly-Glu [vacuole]
   Note: NOTES: added after the Biolog update (PR #149); Gly-Glu_N Source

4566. cytosol nonspecific dipeptidase, EC 3.4.13.18
   H2O + Gly-Glu => L-glutamate + L-glycine  (vacuole)
   Note: NOTES: added after the Biolog update (PR #149); rhea:36463;Gly-Glu_N Source

4567. Gly-Glu transport via proton symport (cytosol to vacuole) (reversible)
   H+ [vacuole] + Gly-Glu [vacuole] => H+ [cytoplasm] + Gly-Glu [cytoplasm]
   Note: NOTES: added after the Biolog update (PR #149); Gly-Glu_N Source

4568. Gly-Glu transport via proton symport (extracellular to cytosol) (reversible)
   H+ [cytoplasm] + Gly-Glu [cytoplasm] => H+ [extracellular] + Gly-Glu [extracellular]
   Genes: DAL5 or PTR2
   Note: NOTES: added after the Biolog update (PR #149); Gly-Glu_N Source

4569. 23cGMP transport via diffusion (extracellular to periplasm)
   2',3'-cyclic GMP [extracellular] => 2',3'-cyclic GMP [cytoplasm]
   Note: NOTES: added after the Biolog update (PR #149); seed:rxn07927;2',3'-cyclic GMP_P Source

4570. 23cGMP transport via diffusion (extracellular to periplasm) (reversible)
   2',3'-cyclic GMP [cytoplasm] => 2',3'-cyclic GMP [extracellular]
   Note: NOTES: added after the Biolog update (PR #149); seed:rxn07927;2',3'-cyclic GMP_P Source

4571. D-Glycerate 2-phosphate transport in/out via proton symport
   H+ [extracellular] + 2-phospho-D-glyceric acid [extracellular] => 2-phospho-D-glyceric acid [cytoplasm] + H+ [cytoplasm]
   Note: NOTES: added after the Biolog update (PR #149); seed:rxn05474;2-phospho-D-glyceric acid_P Source

4572. D-Glycerate 2-phosphate transport in/out via proton symport (reversible)
   2-phospho-D-glyceric acid [cytoplasm] + H+ [cytoplasm] => H+ [extracellular] + 2-phospho-D-glyceric acid [extracellular]
   Note: NOTES: added after the Biolog update (PR #149); seed:rxn05474;2-phospho-D-glyceric acid_P Source

4573. 3-Phospho-D-glycerate transport in/out via proton symport
   H+ [extracellular] + 3-phosphonato-D-glycerate(3-) [extracellular] => 3-phosphonato-D-glycerate(3-) [cytoplasm] + H+ [cytoplasm]
   Note: NOTES: added after the Biolog update (PR #149); seed:rxn05479;3-phosphonato-D-glycerate(3-)_P Source

4574. 3-Phospho-D-glycerate transport in/out via proton symport (reversible)
   3-phosphonato-D-glycerate(3-) [cytoplasm] + H+ [cytoplasm] => H+ [extracellular] + 3-phosphonato-D-glycerate(3-) [extracellular]
   Note: NOTES: added after the Biolog update (PR #149); seed:rxn05479;3-phosphonato-D-glycerate(3-)_P Source

4575. D-glucose 1-phosphate transport via diffusion
   D-glucose 1-phosphate [extracellular] => D-glucose 1-phosphate [cytoplasm]
   Note: NOTES: added after the Biolog update (PR #149); seed:rxn08545;D-glucose 1-phosphate_P Source

4576. D-glucose 1-phosphate transport via diffusion (reversible)
   D-glucose 1-phosphate [cytoplasm] => D-glucose 1-phosphate [extracellular]
   Note: NOTES: added after the Biolog update (PR #149); seed:rxn08545;D-glucose 1-phosphate_P Source

4577. carbamoyl phosphate nuclear transport via diffusion
   carbamoyl phosphate [extracellular] => carbamoyl phosphate [cytoplasm]
   Note: NOTES: added after the Biolog update (PR #149); seed:rxn09823;carbamoyl phosphate_P Source

4578. carbamoyl phosphate nuclear transport via diffusion (reversible)
   carbamoyl phosphate [cytoplasm] => carbamoyl phosphate [extracellular]
   Note: NOTES: added after the Biolog update (PR #149); seed:rxn09823;carbamoyl phosphate_P Source

4579. O-Phospho-L-serine transport in via proton symport
   H+ [extracellular] + 3-phospho-serine [extracellular] => 3-phospho-serine [cytoplasm] + H+ [cytoplasm]
   Note: NOTES: added after the Biolog update (PR #149); seed:rxn05640;3-phospho-serine_P Source

4580. O-Phospho-L-serine transport in via proton symport (reversible)
   3-phospho-serine [cytoplasm] + H+ [cytoplasm] => H+ [extracellular] + 3-phospho-serine [extracellular]
   Note: NOTES: added after the Biolog update (PR #149); seed:rxn05640;3-phospho-serine_P Source

4581. MAN1P transport in/out via proton symport
   H+ [extracellular] + D-mannose 1-phosphate [extracellular] => D-mannose 1-phosphate [cytoplasm] + H+ [cytoplasm]
   Note: NOTES: added after the Biolog update (PR #149); seed:rxn05609;D-mannose 1-phosphate_P Source

4582. MAN1P transport in/out via proton symport (reversible)
   D-mannose 1-phosphate [cytoplasm] + H+ [cytoplasm] => H+ [extracellular] + D-mannose 1-phosphate [extracellular]
   Note: NOTES: added after the Biolog update (PR #149); seed:rxn05609;D-mannose 1-phosphate_P Source

4583. Choline phosphate intracellular transport
   choline phosphate [extracellular] => choline phosphate [cytoplasm]
   Note: NOTES: added after the Biolog update (PR #149); bigg:CHOLPtg;choline phosphate_P Source

4584. Choline phosphate intracellular transport (reversible)
   choline phosphate [cytoplasm] => choline phosphate [extracellular]
   Note: NOTES: added after the Biolog update (PR #149); bigg:CHOLPtg;choline phosphate_P Source

4585. 23cAMP transport via diffusion (extracellular to periplasm)
   2',3'-cyclic AMP [extracellular] => 2',3'-cyclic AMP [cytoplasm]
   Note: NOTES: added after the Biolog update (PR #149); seed:rxn07925;2',3'-cyclic AMP_P Source

4586. 23cAMP transport via diffusion (extracellular to periplasm) (reversible)
   2',3'-cyclic AMP [cytoplasm] => 2',3'-cyclic AMP [extracellular]
   Note: NOTES: added after the Biolog update (PR #149); seed:rxn07925;2',3'-cyclic AMP_P Source

4587. D-glucosamine transport via diffusion (extracellular to periplasm)
   D-Glucosamine [extracellular] => D-Glucosamine [cytoplasm]
   Note: NOTES: added after the Biolog update (PR #149); seed:rxn08593;D-Glucosamine_C Source

4588. D-glucosamine transport via diffusion (extracellular to periplasm) (reversible)
   D-Glucosamine [cytoplasm] => D-Glucosamine [extracellular]
   Note: NOTES: added after the Biolog update (PR #149); seed:rxn08593;D-Glucosamine_C Source

4589. 2-deoxy-D-ribose transport
   2-deoxy-D-ribose [extracellular] => 2-deoxy-D-ribose [cytoplasm]
   Genes: HXT15 or HXT7 or HXT6 or HXT3 or HXT13 or HXT10 or HXT4 or HXT1 or HXT5 or HXT8 or HXT9 or HXT16 or GAL2 or HXT2 or HXT17 or HXT11
   Note: NOTES: added after the Biolog update (PR #149); 2-deoxy-D-ribose_C Source

4590. 2-deoxy-D-ribose transport (reversible)
   2-deoxy-D-ribose [cytoplasm] => 2-deoxy-D-ribose [extracellular]
   Genes: HXT15 or HXT7 or HXT6 or HXT3 or HXT13 or HXT10 or HXT4 or HXT1 or HXT5 or HXT8 or HXT9 or HXT16 or GAL2 or HXT2 or HXT17 or HXT11
   Note: NOTES: added after the Biolog update (PR #149); 2-deoxy-D-ribose_C Source

4591. L-Citrulline transport in via proton symport
   H+ [extracellular] + L-citrulline [extracellular] => H+ [cytoplasm] + L-citrulline [cytoplasm]
   Genes: BAP2 or TAT1 or AGP1 or BAP3 or GNP1 or HIP1 or GAP1 or MMP1 or TAT2 or SAM3
   Note: NOTES: added after the Biolog update (PR #149); seed:rxn05674;L-citrulline_N Source

4592. L-Citrulline transport in via proton symport (reversible)
   H+ [cytoplasm] + L-citrulline [cytoplasm] => H+ [extracellular] + L-citrulline [extracellular]
   Genes: BAP2 or TAT1 or AGP1 or BAP3 or GNP1 or HIP1 or GAP1 or MMP1 or TAT2 or SAM3
   Note: NOTES: added after the Biolog update (PR #149); seed:rxn05674;L-citrulline_N Source

4593. Dihydroxyacetone transport via facilitated diffusion
   glycerone [extracellular] => glycerone [cytoplasm]
   Note: NOTES: added after the Biolog update (PR #149); seed:rxn05532;glycerone_C Source

4594. Dihydroxyacetone transport via facilitated diffusion (reversible)
   glycerone [cytoplasm] => glycerone [extracellular]
   Note: NOTES: added after the Biolog update (PR #149); seed:rxn05532;glycerone_C Source

4595. N-acetyl-L-glutamate transport
   N-acetyl-L-glutamate [extracellular] => N-acetyl-L-glutamate [cytoplasm]
   Note: NOTES: added after the Biolog update (PR #149); N-acetyl-L-glutamate_N Source

4596. N-acetyl-L-glutamate transport
   N-acetyl-L-glutamate [cytoplasm] => N-acetyl-L-glutamate [mitochondrion]
   Note: NOTES: added after the Biolog update (PR #149); N-acetyl-L-glutamate_N Source

4597. N-acetyl-L-glutamate transport (reversible)
   N-acetyl-L-glutamate [mitochondrion] => N-acetyl-L-glutamate [cytoplasm]
   Note: NOTES: added after the Biolog update (PR #149); N-acetyl-L-glutamate_N Source

4598. N-acetyl-L-glutamate transport (reversible)
   N-acetyl-L-glutamate [cytoplasm] => N-acetyl-L-glutamate [extracellular]
   Note: NOTES: added after the Biolog update (PR #149); N-acetyl-L-glutamate_N Source

4599. Lipoamide transport via proton symport
   H+ [extracellular] + lipoamide [extracellular] => H+ [cytoplasm] + lipoamide [cytoplasm]
   Note: NOTES: added after the Biolog update (PR #149); seed:rxn12577;lipoamide_S Source

4600. Lipoamide transport via proton symport (reversible)
   H+ [cytoplasm] + lipoamide [cytoplasm] => H+ [extracellular] + lipoamide [extracellular]
   Note: NOTES: added after the Biolog update (PR #149); seed:rxn12577;lipoamide_S Source

4601. Acetoacetate transport via diffusion
   acetoacetate [extracellular] => acetoacetate [cytoplasm]
   Genes: QDR1 or QDR2 or AQR1
   Note: NOTES: added after the Biolog update (PR #149); rhea:29751;acetoacetate_C Source

4602. Acetoacetate transport via diffusion (reversible)
   acetoacetate [cytoplasm] => acetoacetate [extracellular]
   Genes: QDR1 or QDR2 or AQR1
   Note: NOTES: added after the Biolog update (PR #149); rhea:29751;acetoacetate_C Source

4603. palmitoyl-CoA hydrolase, EC 3.1.2.-, 3.1.2.2
   H2O + trans-2,cis-9-octadecadienoyl-CoA => coenzyme A + H+ + (9Z,12Z)-octadecadienoate  (cytoplasm)
   Note: NOTES: metabolites observed in metabolomics data (PR #156)

4604. long-chain-fatty-acid---CoA ligase, EC 6.2.1.3
   ATP + coenzyme A + (9Z,12Z)-octadecadienoate => AMP + diphosphate + trans-2,cis-9-octadecadienoyl-CoA  (cytoplasm)
   Note: NOTES: metabolites observed in metabolomics data (PR #156)

4605. Ca(2+) transport
   H+ [extracellular] + Ca(2+) [extracellular] => H+ [cytoplasm] + Ca(2+) [cytoplasm]
   Genes: SMF1
   Note: NOTES:added for BiomassUpdate (PR #174)

4606. Ca(2+) transport (reversible)
   H+ [cytoplasm] + Ca(2+) [cytoplasm] => H+ [extracellular] + Ca(2+) [extracellular]
   Genes: SMF1
   Note: NOTES:added for BiomassUpdate (PR #174)

4607. Cu2(+) transport
   H+ [extracellular] + Cu2(+) [extracellular] => H+ [cytoplasm] + Cu2(+) [cytoplasm]
   Genes: SMF1
   Note: NOTES:added for BiomassUpdate (PR #174)

4608. Cu2(+) transport (reversible)
   H+ [cytoplasm] + Cu2(+) [cytoplasm] => H+ [extracellular] + Cu2(+) [extracellular]
   Genes: SMF1
   Note: NOTES:added for BiomassUpdate (PR #174)

4609. 3-(4-hydroxyphenyl)pyruvate transport
   3-(4-hydroxyphenyl)pyruvate [cytoplasm] + H+ [cytoplasm] => 3-(4-hydroxyphenyl)pyruvate [peroxisome] + H+ [peroxisome]
   Note: NOTES: added after Gapfilling (PR #185); MNXR94845

4610. 3-(4-hydroxyphenyl)pyruvate transport (reversible)
   3-(4-hydroxyphenyl)pyruvate [peroxisome] + H+ [peroxisome] => 3-(4-hydroxyphenyl)pyruvate [cytoplasm] + H+ [cytoplasm]
   Note: NOTES: added after Gapfilling (PR #185); MNXR94845

4611. TRANS-RXNAVI-26524.ce.brachyexp.ERYTHRITOL_ERYTHRITOL
   H+ [cytoplasm] + erythritol [cytoplasm] => H+ [extracellular] + erythritol [extracellular]
   Note: NOTES: added after Gapfilling;

4612. TRANS-RXNAVI-26524.ce.brachyexp.ERYTHRITOL_ERYTHRITOL (reversible)
   H+ [extracellular] + erythritol [extracellular] => H+ [cytoplasm] + erythritol [cytoplasm]
   Note: NOTES: added after Gapfilling;

4613. Propane-1,2-diol transport via proton symport
   H+ [cytoplasm] + propane-1,2-diol [cytoplasm] => H+ [extracellular] + propane-1,2-diol [extracellular]
   Note: NOTES: added after Gapfilling;

4614. Propane-1,2-diol transport via proton symport (reversible)
   H+ [extracellular] + propane-1,2-diol [extracellular] => H+ [cytoplasm] + propane-1,2-diol [cytoplasm]
   Note: NOTES: added after Gapfilling;

4615. MNXR96760
   beta-cellobiose [cytoplasm] => beta-cellobiose [extracellular]
   Note: NOTES: added after Gapfilling;

4616. MNXR96760 (reversible)
   beta-cellobiose [extracellular] => beta-cellobiose [cytoplasm]
   Note: NOTES: added after Gapfilling;

4617. TRANS-RXN-24.cp
   H+ [cytoplasm] + lactose [cytoplasm] => H+ [extracellular] + lactose [extracellular]
   Note: NOTES: added after Gapfilling;

4618. TRANS-RXN-24.cp (reversible)
   H+ [extracellular] + lactose [extracellular] => H+ [cytoplasm] + lactose [cytoplasm]
   Note: NOTES: added after Gapfilling;

4619. D-gluconate:NADP+ 2-oxidoreductase, EC 1.1.1.215
   H+ + NADPH + 2-dehydro-D-gluconate => NADP(+) + D-gluconate  (cytoplasm)
   Note: NOTES: added after Gapfilling;

4620. 2-ketogluconate transporter
   H+ [cytoplasm] + 2-dehydro-D-gluconate [cytoplasm] => H+ [extracellular] + 2-dehydro-D-gluconate [extracellular]
   Note: NOTES: added after Gapfilling;

4621. 2-ketogluconate transporter (reversible)
   H+ [extracellular] + 2-dehydro-D-gluconate [extracellular] => H+ [cytoplasm] + 2-dehydro-D-gluconate [cytoplasm]
   Note: NOTES: added after Gapfilling;